Lysine biosynthesis in Parviterribacteraceae bacterium J379

Genome GCA_024666565.1 (Actinomycetota); 10 of 12 orthologous groups present.

- MetL1, Aspartate kinase (COG0527; EC 2.7.2.4): LRS13_09710 (UUY05774.1, 421 aa)
  L-aspartate + ATP = 4-phospho-L-aspartate + ADP
- Asd, Aspartate-semialdehyde dehydrogenase (COG0136; EC 1.2.1.11): LRS13_09720 (UUY05775.1, 175 aa)
  L-aspartate 4-semialdehyde + phosphate + NADP(+) = 4-phospho-L-aspartate + NADPH + H(+)
- DapA, 4-hydroxy-tetrahydrodipicolinate synthase (COG0329; EC 4.3.3.7): LRS13_17460 (UUY02477.1, 286 aa)
  L-aspartate 4-semialdehyde + pyruvate = (2S,4S)-4-hydroxy-2,3,4,5-tetrahydrodipicolinate + H2O + H(+)
- DapB, 4-hydroxy-tetrahydrodipicolinate reductase (COG0289; EC 1.17.1.8): LRS13_17490 (UUY02483.1, 217 aa)
  (1) (S)-2,3,4,5-tetrahydrodipicolinate + NAD(+) + H2O = (2S,4S)-4-hydroxy-2,3,4,5-tetrahydrodipicolinate + NADH + H(+). (2) (S)-2,3,4,5-tetrahydrodipicolinate + NADP(+) + H2O = (2S,4S)-4-hydroxy-2,3,4,5-tetrahydrodipicolinate + NADPH + H(+)
- DapD, Tetrahydrodipicolinate N-succinyltransferase (COG2171; EC 2.3.1.117): LRS13_17335 (UUY02454.1, 275 aa)
  (S)-2,3,4,5-tetrahydrodipicolinate + succinyl-CoA + H2O = (S)-2-succinylamino-6-oxoheptanedioate + CoA
- DapF, Diaminopimelate epimerase (COG0253; EC 5.1.1.7): LRS13_17340 (UUY02455.1, 285 aa)
  (2S,6S)-2,6-diaminopimelate = meso-2,6-diaminopimelate
- LysA, Diaminopimelate decarboxylase (COG0019; EC 4.1.1.20): LRS13_21855 (UUY03285.1, 419 aa)
  meso-2,6-diaminopimelate + H(+) = L-lysine + CO2
- ARO8, 2-aminoadipate aminotransferase (COG1167; EC 2.6.1.39): LRS13_00665 (UUY04073.1, 455 aa), LRS13_01335 (UUY04201.1, 365 aa), LRS13_03820 (UUY04670.1, 437 aa), LRS13_12830 (UUY01617.1, 396 aa), LRS13_16980 (UUY02386.1, 510 aa)
  L-2-aminoadipate + 2-oxoglutarate = 2-oxoadipate + L-glutamate
- LysX, LysW-2-aminoadipate ligase (COG0189; EC 6.3.2.43): LRS13_05355 (UUY04957.1, 295 aa)
  [amino-group carrier protein]-C-terminal-L-glutamate + L-2-aminoadipate + ATP = [amino-group carrier protein]-C-terminal-N-(1,4-dicarboxybutan-1-yl)-L-glutamine + ADP + phosphate + H(+)
- Lys2b, 2-aminoadipate reductase (COG3320; EC 1.2.1.31): LRS13_01775 (UUY04285.1, 397 aa), LRS13_12975 (UUY01643.1, 658 aa), LRS13_14930 (UUY02010.1, 358 aa)
  (1) (S)-2-amino-6-oxohexanoate + NADP(+) + H2O = L-2-aminoadipate + NADPH + 2 H(+). (2) (S)-2-amino-6-oxohexanoate + NAD(+) + H2O = L-2-aminoadipate + NADH + 2 H(+)
Not found in this genome: AbgB (COG1473), Saccharopine reductase (COG1748)
